Organism: Corynebacterium flavescens. Proteins placed by automatic annotation (unreviewed entries).

Sub-pathway: AMP from IMP
Step 1 of 2: adenylosuccinate synthase (EC 6.3.4.4). Genes: purA (CFLV_11395, A0A1L7CPC2)
  IMP + L-aspartate + GTP = N(6)-(1,2-dicarboxyethyl)-AMP + GDP + phosphate + 2 H(+) [RHEA:15753]
Step 2 of 2: adenylosuccinate lyase (EC 4.3.2.2). Genes: CFLV_10800 (A0A1L7CP26)
  (2S)-2-[5-amino-1-(5-phospho-beta-D-ribosyl)imidazole-4-carboxamido]succinate = 5-amino-1-(5-phospho-beta-D-ribosyl)imidazole-4-carboxamide + fumarate [RHEA:23920]
  N(6)-(1,2-dicarboxyethyl)-AMP = fumarate + AMP [RHEA:16853]

Pathway: AMP biosynthesis via de novo pathway (purine metabolism) in Corynebacterium flavescens.
